Clusters of the STRING functional association network
Organism: Pseudomonas koreensis

Enoyl-CoA hydratase/isomerase, and 3-hydroxyacyl-CoA dehydrogenase activity: ANH96070.1 (3-hydroxyacyl-CoA dehydrogenase); ANH98211.1 (enoyl-CoA hydratase); ANH98212.1 (acyl-CoA dehydrogenase); ANH98213.1 (Crotonase); ANH99357.1 (acetyl-CoA acetyltransferase)
Isoprenoid catabolic process: ANH97721.1 (3-methylcrotonyl-CoA carboxylase); ANH97722.1 (Catalyzes the hydration of gamma-carboxygeranoyl-CoA to 3-hydroxy-gamm); ANH97723.1 (methylcrotonoyl-CoA carboxylase); ANH97724.1 (isovaleryl-CoA dehydrogenase); ANH97726.1 (hydroxymethylglutaryl-CoA lyase)
Acyl-CoA dehydrogenase N terminal , and Electron transfer flavoprotein domain: ANH99375.1 (Electron transfer flavoprotein subunit beta); ANH99376.1 (Electron transporter RnfB); ANH99377.1 (Electron transfer flavoprotein-ubiquinone oxidoreductase); ANI00372.1 (acyl-CoA dehydrogenase); ANI00375.1 (acyl-CoA dehydrogenase)
Isoprenoid catabolic process, and Geraniol degradation: ANH99186.1 (Terpene utilization protein AtuA); ANH99187.1 (2,4-dienoyl-CoA reductase); ANH99188.1 (acetyl-CoA carboxylase carboxyltransferase subunit); ANH99189.1 (acyl-CoA dehydrogenase); ANH99190.1 (enoyl-CoA hydratase); ANH99191.1 (3-methylcrotonyl-CoA carboxylase)
C-acetyltransferase activity, and CoA-ligase activity: ANH97725.1 (AMP-binding protein); ANH98206.1 (AraC family transcriptional regulator); ANH98207.1 (AMP-binding protein); ANH98208.1 (3-hydroxy-2-methylbutyryl-CoA dehydrogenase); ANH98209.1 (acetyl-CoA acetyltransferase)
Mixed, incl. Long-chain fatty acid catabolic process, and Acyl-CoA dehydrogenase N terminal: ANH96243.1 (acyl-CoA dehydrogenase); ANH97392.1 (Glycerol acyltransferase); ANH98444.1 (acetoacetate-CoA ligase); ANH99596.1 (Long-chain fatty acid--CoA ligase); ANH99597.1 (Long-chain fatty acid--CoA ligase); ANH99939.1 (Long-chain fatty acid--CoA ligase)
Mixed, incl. acyl-CoA hydrolase activity, and Zinc-binding dehydrogenase: ANH96071.1 (Thioesterase); ANH97609.1 (Hypothetical protein); ANH97729.1 (acyl-CoA dehydrogenase); ANH97900.1 (Short-chain dehydrogenase); ANH97901.1 (Aminoglycoside phosphotransferase); ANH98477.1 (Phosphoglycerate mutase); ANH98481.1 (Sterol desaturase); ANH98482.1 (Gluconolactonase); ANH98802.1 (Monooxygenase); ANH98803.1 (Alpha/beta hydrolase); ANH99300.1 (acyl-CoA thioesterase II); ANH99447.1 (Short-chain dehydrogenase); ANH99448.1 (NADP-dependent oxidoreductase); ANH99789.1 (Alpha/beta hydrolase); ANI00200.1 (Dehydratase); ANI00632.1 (NADPH:quinone oxidoreductase)
Mixed, incl. acyl-CoA hydrolase activity, and Zinc-binding dehydrogenase: ANH96071.1 (Thioesterase); ANH97609.1 (Hypothetical protein); ANH97729.1 (acyl-CoA dehydrogenase); ANH97900.1 (Short-chain dehydrogenase); ANH97901.1 (Aminoglycoside phosphotransferase); ANH98477.1 (Phosphoglycerate mutase); ANH99300.1 (acyl-CoA thioesterase II); ANH99447.1 (Short-chain dehydrogenase); ANH99448.1 (NADP-dependent oxidoreductase); ANI00200.1 (Dehydratase); ANI00632.1 (NADPH:quinone oxidoreductase)
Mixed, incl. Short chain dehydrogenase, and Thioesterase-like superfamily: ANH97609.1 (Hypothetical protein); ANH97729.1 (acyl-CoA dehydrogenase); ANH97900.1 (Short-chain dehydrogenase); ANH97901.1 (Aminoglycoside phosphotransferase); ANH98477.1 (Phosphoglycerate mutase); ANH99300.1 (acyl-CoA thioesterase II)
Mixed, incl. Fatty acid hydroxylase, and Triglyceride lipase activity: ANH98481.1 (Sterol desaturase); ANH98482.1 (Gluconolactonase); ANH98802.1 (Monooxygenase); ANH98803.1 (Alpha/beta hydrolase); ANH99789.1 (Alpha/beta hydrolase)
Mixed, incl. Organic phosphonate biosynthetic process, and Electron transfer flavoprotein domain: ANI00979.1 (MFS transporter); ANH98909.1 (Phosphonopyruvate decarboxylase); ANH98910.1 (Aldehyde dehydrogenase); ANH98911.1 (acyl-CoA dehydrogenase); ANH98912.1 (CoA-transferase); ANH98913.1 (Electron transporter RnfB); ANH98914.1 (Electron transfer flavoprotein subunit beta); ANH98915.1 (Transposase); ANH98916.1 (Host specificity protein); ANH98917.1 (Hypothetical protein); ANH99940.1 (MFS transporter)
Mixed, incl. Electron transfer flavoprotein domain, and Carbon fixation: ANH98911.1 (acyl-CoA dehydrogenase); ANH98912.1 (CoA-transferase); ANH98913.1 (Electron transporter RnfB); ANH98914.1 (Electron transfer flavoprotein subunit beta); ANH98915.1 (Transposase); ANH98916.1 (Host specificity protein)
Mixed, incl. Poly-hydroxybutyrate metabolic process, and Fatty acid synthase complex: ANH96183.1 (TetR family transcriptional regulator); ANH96184.1 (Class II poly(R)-hydroxyalkanoic acid synthase); phaZ (Poly(3-hydroxyalkanoate) depolymerase); ANH96186.1 (Class II poly(R)-hydroxyalkanoic acid synthase); ANH99598.1 (Alpha/beta hydrolase); ANH99599.1 (3-hydroxybutyryl-CoA dehydratase)
Mixed, incl. Fatty acid synthase activity, and KR domain: ANH96012.1 (Phosphonate monoester hydrolase); ANH96210.1 (Excinuclease); ANH96211.1 (Hypothetical protein); ANH96212.1 (beta-ketoacyl-ACP synthase II); FabG (3-oxoacyl-ACP reductase); ANH96214.1 (3-hydroxylacyl-ACP dehydratase); ANH96215.1 (Beta-ketoacyl-[acyl-carrier-protein] synthase II); ANH96216.1 (Hypothetical protein); ANH96217.1 (Methyltransferase); ANH96218.1 (FAD-dependent oxidoreductase); ANH96219.1 (Sodium:proton antiporter); ANH96220.1 (Hypothetical protein); ANH96221.1 (Hypothetical protein); ANH96222.1 (Thioesterase); ANH96224.1 (Glycosyl transferase); ANH96225.1 (Glycosyl transferase); ANH96226.1 (AMP-binding protein); ANH96227.1 (Hypothetical protein); ANH96230.1 (Acyltransferase); ANH96231.1 (3-oxoacyl-ACP synthase); ANH96446.1 (Acyl dehydratase); FabG-2 (3-oxoacyl-ACP reductase); fabZ (3-hydroxyacyl-[acyl-carrier-protein] dehydratase FabZ); ANH97150.1 (beta-ketoacyl-ACP synthase III); ANH97257.1 (3-oxoacyl-ACP synthase); ANH97475.1 (Oxidoreductase); ANH97934.1 (Enoyl-[acyl-carrier-protein] reductase); ANH98051.1 (3-oxoacyl-[acyl-carrier-protein] reductase); ANH98111.1 (Oxidoreductase); ANH99043.1 (4-hydroxybenzoyl-CoA thioesterase); ANH99312.1 (beta-ketoacyl-ACP synthase II); ANH99408.1 (Beta-ketoacyl-[acyl-carrier-protein] synthase II); acpP-2 (Acyl carrier protein); fabG (3-oxoacyl-ACP reductase); fabD (Malonyl CoA-acyl carrier protein transacylase); fabA (3-hydroxyacyl-[acyl-carrier-protein] dehydratase FabA); ANH99466.1 (Beta-ketoacyl-[acyl-carrier-protein] synthase I); fabG-2 (3-oxoacyl-ACP reductase)
Fatty acid synthase activity, and Fatty acid elongation: ANH96212.1 (beta-ketoacyl-ACP synthase II); FabG (3-oxoacyl-ACP reductase); ANH96446.1 (Acyl dehydratase); FabG-2 (3-oxoacyl-ACP reductase); fabZ (3-hydroxyacyl-[acyl-carrier-protein] dehydratase FabZ); ANH97150.1 (beta-ketoacyl-ACP synthase III); ANH97257.1 (3-oxoacyl-ACP synthase); ANH97934.1 (Enoyl-[acyl-carrier-protein] reductase); ANH99043.1 (4-hydroxybenzoyl-CoA thioesterase); ANH99312.1 (beta-ketoacyl-ACP synthase II); ANH99408.1 (Beta-ketoacyl-[acyl-carrier-protein] synthase II); acpP-2 (Acyl carrier protein); fabG (3-oxoacyl-ACP reductase); fabD (Malonyl CoA-acyl carrier protein transacylase); fabA (3-hydroxyacyl-[acyl-carrier-protein] dehydratase FabA); ANH99466.1 (Beta-ketoacyl-[acyl-carrier-protein] synthase I); fabG-2 (3-oxoacyl-ACP reductase)
Fatty acid biosynthesis: ANH96212.1 (beta-ketoacyl-ACP synthase II); FabG (3-oxoacyl-ACP reductase); fabZ (3-hydroxyacyl-[acyl-carrier-protein] dehydratase FabZ); ANH97257.1 (3-oxoacyl-ACP synthase); ANH97934.1 (Enoyl-[acyl-carrier-protein] reductase); ANH99408.1 (Beta-ketoacyl-[acyl-carrier-protein] synthase II); fabG (3-oxoacyl-ACP reductase); fabD (Malonyl CoA-acyl carrier protein transacylase); fabA (3-hydroxyacyl-[acyl-carrier-protein] dehydratase FabA); ANH99466.1 (Beta-ketoacyl-[acyl-carrier-protein] synthase I); fabG-2 (3-oxoacyl-ACP reductase)
Fatty acid biosynthesis: ANH96212.1 (beta-ketoacyl-ACP synthase II); FabG (3-oxoacyl-ACP reductase); ANH97257.1 (3-oxoacyl-ACP synthase); ANH99408.1 (Beta-ketoacyl-[acyl-carrier-protein] synthase II); fabG (3-oxoacyl-ACP reductase); fabD (Malonyl CoA-acyl carrier protein transacylase)
Zinc-binding ribosomal protein, and Ribosome: rpmE (50S ribosomal protein L31); rpmF (50S ribosomal protein L32); rpsT (30S ribosomal protein S20); rpsU (30S ribosomal protein S21); rpmG (50S ribosomal protein L33); rpmB (50S ribosomal protein L28)
Beta-hydroxydecanoyl thiol ester dehydrase, FabA/FabZ, and Fatty acid elongation: fabZ (3-hydroxyacyl-[acyl-carrier-protein] dehydratase FabZ); ANH97934.1 (Enoyl-[acyl-carrier-protein] reductase); fabA (3-hydroxyacyl-[acyl-carrier-protein] dehydratase FabA); ANH99466.1 (Beta-ketoacyl-[acyl-carrier-protein] synthase I); fabG-2 (3-oxoacyl-ACP reductase)
Mixed, incl. Fatty acid synthase activity, and Outer membrane lipoprotein carrier protein LolA: ANH96211.1 (Hypothetical protein); ANH96214.1 (3-hydroxylacyl-ACP dehydratase); ANH96215.1 (Beta-ketoacyl-[acyl-carrier-protein] synthase II); ANH96217.1 (Methyltransferase); ANH96218.1 (FAD-dependent oxidoreductase); ANH96219.1 (Sodium:proton antiporter); ANH96220.1 (Hypothetical protein); ANH96221.1 (Hypothetical protein); ANH96222.1 (Thioesterase); ANH96224.1 (Glycosyl transferase); ANH96225.1 (Glycosyl transferase); ANH96226.1 (AMP-binding protein); ANH96227.1 (Hypothetical protein); ANH96230.1 (Acyltransferase); ANH96231.1 (3-oxoacyl-ACP synthase)
Mixed, incl. FabA-like domain, and Outer membrane lipoprotein carrier protein LolA: ANH96218.1 (FAD-dependent oxidoreductase); ANH96220.1 (Hypothetical protein); ANH96221.1 (Hypothetical protein); ANH96222.1 (Thioesterase); ANH96224.1 (Glycosyl transferase); ANH96225.1 (Glycosyl transferase); ANH96226.1 (AMP-binding protein); ANH96227.1 (Hypothetical protein); ANH96230.1 (Acyltransferase); ANH96231.1 (3-oxoacyl-ACP synthase)
Mixed, incl. Outer membrane lipoprotein carrier protein LolA, and Toxin biosynthetic process: ANH96218.1 (FAD-dependent oxidoreductase); ANH96220.1 (Hypothetical protein); ANH96221.1 (Hypothetical protein); ANH96224.1 (Glycosyl transferase); ANH96225.1 (Glycosyl transferase)
Secondary metabolite biosynthetic process, and P-aminobenzoate N-oxygenase AurF: ANH95932.1 (Polyketide cyclase); ANH95933.1 (Peptide transporter); ANH95934.1 (Aminobenzoate oxygenase); ANH95935.1 (Mangotoxin biosynthesis-involved protein MgoB); ANH97564.1 (Thioesterase); ANH97565.1 (Non-ribosomal peptide synthetase); ANH97566.1 (Non-ribosomal peptide synthetase); ANH97569.1 (Cyclic peptide transporter); ANH97570.1 (Chromophore maturation protein PvdO); ANH97571.1 (Class V aminotransferase); ANH97572.1 (Peptidase M19); ANH97573.1 (PvdJ/PvdD/PvdP-like protein); ANH97578.1 (Ornithine monooxygenase); ANH97838.1 (Oxidoreductase); ANH97839.1 (Hypothetical protein); ANH97858.1 (Cytochrome); ANH97966.1 (Non-ribosomal peptide synthetase); ANH97967.1 (Non-ribosomal peptide synthetase); ANH97968.1 (Non-ribosomal peptide synthetase); ANH98146.1 (Acyl-homoserine lactone acylase subunit beta); ANH99171.1 (Antibiotic synthesis protein MbtH); ANH99172.1 (Diaminobutyrate--2-oxoglutarate transaminase); ANH99181.1 (Non-ribosomal peptide synthase/polyketide synthase); ANH99183.1 (Acetyltransferase); ANH99493.1 (4'-phosphopantetheinyl transferase); ANH99600.1 (Aldehyde dehydrogenase); ANH99601.1 (Hypothetical protein); ANH99602.1 (Class V aminotransferase); ANI00549.1 (Dehydrogenase); ANI00550.1 (Aminobenzoate oxygenase); ANI00551.1 (Multidrug transporter CflA)
Secondary metabolite biosynthetic process, and P-aminobenzoate N-oxygenase AurF: ANH95933.1 (Peptide transporter); ANH97564.1 (Thioesterase); ANH97565.1 (Non-ribosomal peptide synthetase); ANH97566.1 (Non-ribosomal peptide synthetase); ANH97569.1 (Cyclic peptide transporter); ANH97570.1 (Chromophore maturation protein PvdO); ANH97571.1 (Class V aminotransferase); ANH97572.1 (Peptidase M19); ANH97573.1 (PvdJ/PvdD/PvdP-like protein); ANH97578.1 (Ornithine monooxygenase); ANH97838.1 (Oxidoreductase); ANH97839.1 (Hypothetical protein); ANH97858.1 (Cytochrome); ANH97966.1 (Non-ribosomal peptide synthetase); ANH97967.1 (Non-ribosomal peptide synthetase); ANH97968.1 (Non-ribosomal peptide synthetase); ANH98146.1 (Acyl-homoserine lactone acylase subunit beta); ANH99171.1 (Antibiotic synthesis protein MbtH); ANH99172.1 (Diaminobutyrate--2-oxoglutarate transaminase); ANH99181.1 (Non-ribosomal peptide synthase/polyketide synthase); ANH99183.1 (Acetyltransferase); ANH99493.1 (4'-phosphopantetheinyl transferase); ANI00549.1 (Dehydrogenase); ANI00550.1 (Aminobenzoate oxygenase); ANI00551.1 (Multidrug transporter CflA)
Secondary metabolite biosynthetic process: ANH95933.1 (Peptide transporter); ANH97564.1 (Thioesterase); ANH97565.1 (Non-ribosomal peptide synthetase); ANH97566.1 (Non-ribosomal peptide synthetase); ANH97569.1 (Cyclic peptide transporter); ANH97570.1 (Chromophore maturation protein PvdO); ANH97571.1 (Class V aminotransferase); ANH97572.1 (Peptidase M19); ANH97573.1 (PvdJ/PvdD/PvdP-like protein); ANH97578.1 (Ornithine monooxygenase); ANH97858.1 (Cytochrome); ANH97966.1 (Non-ribosomal peptide synthetase); ANH97967.1 (Non-ribosomal peptide synthetase); ANH97968.1 (Non-ribosomal peptide synthetase); ANH98146.1 (Acyl-homoserine lactone acylase subunit beta); ANH99171.1 (Antibiotic synthesis protein MbtH); ANH99172.1 (Diaminobutyrate--2-oxoglutarate transaminase); ANH99181.1 (Non-ribosomal peptide synthase/polyketide synthase); ANH99183.1 (Acetyltransferase); ANH99493.1 (4'-phosphopantetheinyl transferase)
Phosphopantetheine binding, and ABC transporter transmembrane region: ANH95933.1 (Peptide transporter); ANH97564.1 (Thioesterase); ANH97565.1 (Non-ribosomal peptide synthetase); ANH97566.1 (Non-ribosomal peptide synthetase); ANH97569.1 (Cyclic peptide transporter); ANH97858.1 (Cytochrome); ANH97967.1 (Non-ribosomal peptide synthetase); ANH97968.1 (Non-ribosomal peptide synthetase); ANH99171.1 (Antibiotic synthesis protein MbtH); ANH99181.1 (Non-ribosomal peptide synthase/polyketide synthase)
Condensation domain, and Alpha/beta hydrolase family: ANH97564.1 (Thioesterase); ANH97565.1 (Non-ribosomal peptide synthetase); ANH97566.1 (Non-ribosomal peptide synthetase); ANH97967.1 (Non-ribosomal peptide synthetase); ANH99171.1 (Antibiotic synthesis protein MbtH)
Mixed, incl. Dipeptidase activity, and Penicillin amidase: ANH97570.1 (Chromophore maturation protein PvdO); ANH97571.1 (Class V aminotransferase); ANH97572.1 (Peptidase M19); ANH98146.1 (Acyl-homoserine lactone acylase subunit beta); ANH99172.1 (Diaminobutyrate--2-oxoglutarate transaminase)
Tricarboxylic acid cycle, and Pyruvate metabolism: ANH95924.1 (acetyl-CoA hydrolase); GabD (Succinate-semialdehyde dehydrogenase I); ANH95988.1 (4-aminobutyrate transaminase); pckA (Phosphoenolpyruvate carboxykinase (ATP)); ANH96195.1 (Malate dehydrogenase); ANH96341.1 (Aldehyde dehydrogenase); accC (acetyl-CoA carboxylase biotin carboxylase subunit); ANH96407.1 (acetyl-CoA carboxylase, biotin carboxyl carrier protein); ANH96474.1 (Omega amino acid--pyruvate aminotransferase); ANH96475.1 (Methylmalonate-semialdehyde dehydrogenase (acylating)); ANH96493.1 (Methylmalonate-semialdehyde dehydrogenase (acylating)); ANH96494.1 (3-hydroxyisobutyrate dehydrogenase); ANH96657.1 (Phosphate acetyltransferase); ppc (Phosphoenolpyruvate carboxylase); accA (acetyl-CoA carboxylase carboxyltransferase subunit alpha); aceK (Bifunctional isocitrate dehydrogenase kinase/phosphatase); gltA (Citrate (Si)-synthase); ANH97340.1 (Succinate dehydrogenase, cytochrome b556 subunit); sdhD (Succinate dehydrogenase, hydrophobic membrane anchor protein); SdhA (Succinate dehydrogenase flavoprotein subunit); sdhB (Succinate dehydrogenase iron-sulfur subunit); sucC (succinate--CoA ligase subunit beta); sucD (succinate--CoA ligase subunit alpha); prpB (Methylisocitrate lyase); ANH97487.1 (2-methylcitrate synthase); ANH97488.1 (Fe/S-dependent 2-methylisocitrate dehydratase AcnD); ANH97489.1 (Putative AcnD-accessory protein PrpF); ANH97490.1 (2-methylcitrate dehydratase); ANH97496.1 (Phosphoenolpyruvate synthase regulatory protein); ANH97497.1 (Phosphoenolpyruvate synthase); ANH97774.1 (Isocitrate lyase); ANH97782.1 (Isocitrate dehydrogenase, NADP-dependent); ANH97783.1 (NADP-dependent isocitrate dehydrogenase); acnB (Bifunctional aconitate hydratase 2/2-methylisocitrate dehydratase); mqo (Malate:quinone oxidoreductase); ANH98799.1 (Oxaloacetate decarboxylase); accD (acetyl-CoA carboxylase subunit beta); ANH99134.1 (Aconitate hydratase 1); fumC (Fumarate hydratase, class II); acsA (acetate--CoA ligase); ANH99688.1 (Pyruvate kinase); ANH99692.1 (Fumarate hydratase); mqo-2 (Malate:quinone oxidoreductase); acsA-2 (acetate--CoA ligase); ANI00207.1 (Aldehyde dehydrogenase); glcB (Malate synthase G); oadA (Oxaloacetate decarboxylase subunit alpha); ANI00813.1 (Pyruvate carboxylase subunit A)
Tricarboxylic acid cycle, and Pyruvate metabolism: GabD (Succinate-semialdehyde dehydrogenase I); ANH95988.1 (4-aminobutyrate transaminase); pckA (Phosphoenolpyruvate carboxykinase (ATP)); ANH96195.1 (Malate dehydrogenase); ppc (Phosphoenolpyruvate carboxylase); aceK (Bifunctional isocitrate dehydrogenase kinase/phosphatase); gltA (Citrate (Si)-synthase); ANH97340.1 (Succinate dehydrogenase, cytochrome b556 subunit); sdhD (Succinate dehydrogenase, hydrophobic membrane anchor protein); SdhA (Succinate dehydrogenase flavoprotein subunit); sdhB (Succinate dehydrogenase iron-sulfur subunit); sucC (succinate--CoA ligase subunit beta); sucD (succinate--CoA ligase subunit alpha); prpB (Methylisocitrate lyase); ANH97487.1 (2-methylcitrate synthase); ANH97488.1 (Fe/S-dependent 2-methylisocitrate dehydratase AcnD); ANH97489.1 (Putative AcnD-accessory protein PrpF); ANH97490.1 (2-methylcitrate dehydratase); ANH97496.1 (Phosphoenolpyruvate synthase regulatory protein); ANH97497.1 (Phosphoenolpyruvate synthase); ANH97774.1 (Isocitrate lyase); ANH97782.1 (Isocitrate dehydrogenase, NADP-dependent); ANH97783.1 (NADP-dependent isocitrate dehydrogenase); acnB (Bifunctional aconitate hydratase 2/2-methylisocitrate dehydratase); mqo (Malate:quinone oxidoreductase); ANH98799.1 (Oxaloacetate decarboxylase); ANH99134.1 (Aconitate hydratase 1); fumC (Fumarate hydratase, class II); ANH99688.1 (Pyruvate kinase); ANH99692.1 (Fumarate hydratase); mqo-2 (Malate:quinone oxidoreductase); glcB (Malate synthase G); oadA (Oxaloacetate decarboxylase subunit alpha); ANI00813.1 (Pyruvate carboxylase subunit A)
Tricarboxylic acid cycle, and Propionate metabolic process: gltA (Citrate (Si)-synthase); ANH97340.1 (Succinate dehydrogenase, cytochrome b556 subunit); sdhD (Succinate dehydrogenase, hydrophobic membrane anchor protein); SdhA (Succinate dehydrogenase flavoprotein subunit); sdhB (Succinate dehydrogenase iron-sulfur subunit); sucC (succinate--CoA ligase subunit beta); sucD (succinate--CoA ligase subunit alpha); prpB (Methylisocitrate lyase); ANH97487.1 (2-methylcitrate synthase); ANH97488.1 (Fe/S-dependent 2-methylisocitrate dehydratase AcnD); ANH97489.1 (Putative AcnD-accessory protein PrpF); ANH97490.1 (2-methylcitrate dehydratase); ANH97782.1 (Isocitrate dehydrogenase, NADP-dependent); acnB (Bifunctional aconitate hydratase 2/2-methylisocitrate dehydratase); ANH99134.1 (Aconitate hydratase 1)
Succinate dehydrogenase activity, and succinate-CoA ligase activity: ANH97340.1 (Succinate dehydrogenase, cytochrome b556 subunit); sdhD (Succinate dehydrogenase, hydrophobic membrane anchor protein); SdhA (Succinate dehydrogenase flavoprotein subunit); sdhB (Succinate dehydrogenase iron-sulfur subunit); sucC (succinate--CoA ligase subunit beta); sucD (succinate--CoA ligase subunit alpha)
Propionate metabolic process: prpB (Methylisocitrate lyase); ANH97487.1 (2-methylcitrate synthase); ANH97488.1 (Fe/S-dependent 2-methylisocitrate dehydratase AcnD); ANH97489.1 (Putative AcnD-accessory protein PrpF); ANH97490.1 (2-methylcitrate dehydratase)
Pyruvate metabolism: pckA (Phosphoenolpyruvate carboxykinase (ATP)); ANH96195.1 (Malate dehydrogenase); ppc (Phosphoenolpyruvate carboxylase); mqo (Malate:quinone oxidoreductase); ANH98799.1 (Oxaloacetate decarboxylase); fumC (Fumarate hydratase, class II); ANH99688.1 (Pyruvate kinase); ANH99692.1 (Fumarate hydratase); mqo-2 (Malate:quinone oxidoreductase); oadA (Oxaloacetate decarboxylase subunit alpha); ANI00813.1 (Pyruvate carboxylase subunit A)
Phosphoenolpyruvate carboxykinase activity, and ATP-grasp domain: pckA (Phosphoenolpyruvate carboxykinase (ATP)); ppc (Phosphoenolpyruvate carboxylase); ANH99688.1 (Pyruvate kinase); oadA (Oxaloacetate decarboxylase subunit alpha); ANI00813.1 (Pyruvate carboxylase subunit A)
RNA polymerase, and Transcription termination: nusA (Transcription termination/antitermination protein NusA); rpoA (DNA-directed RNA polymerase subunit alpha); rpoC (DNA-directed RNA polymerase subunit beta); rpoB (DNA-directed RNA polymerase subunit beta); nusG (Transcription termination/antitermination protein NusG); rpoZ (DNA-directed RNA polymerase subunit omega)
Propanoate metabolism, and acetyl-CoA hydrolase activity: ANH95924.1 (acetyl-CoA hydrolase); ANH96341.1 (Aldehyde dehydrogenase); accC (acetyl-CoA carboxylase biotin carboxylase subunit); ANH96407.1 (acetyl-CoA carboxylase, biotin carboxyl carrier protein); ANH96474.1 (Omega amino acid--pyruvate aminotransferase); ANH96475.1 (Methylmalonate-semialdehyde dehydrogenase (acylating)); ANH96493.1 (Methylmalonate-semialdehyde dehydrogenase (acylating)); ANH96494.1 (3-hydroxyisobutyrate dehydrogenase); ANH96657.1 (Phosphate acetyltransferase); accA (acetyl-CoA carboxylase carboxyltransferase subunit alpha); accD (acetyl-CoA carboxylase subunit beta); acsA (acetate--CoA ligase); acsA-2 (acetate--CoA ligase); ANI00207.1 (Aldehyde dehydrogenase)
acetyl-CoA carboxylase activity, and acetyl-CoA metabolic process: ANH95924.1 (acetyl-CoA hydrolase); accC (acetyl-CoA carboxylase biotin carboxylase subunit); ANH96407.1 (acetyl-CoA carboxylase, biotin carboxyl carrier protein); ANH96657.1 (Phosphate acetyltransferase); accA (acetyl-CoA carboxylase carboxyltransferase subunit alpha); accD (acetyl-CoA carboxylase subunit beta); acsA-2 (acetate--CoA ligase)
Mixed, incl. Valine catabolic process, and Acetylation: ANH96341.1 (Aldehyde dehydrogenase); ANH96474.1 (Omega amino acid--pyruvate aminotransferase); ANH96475.1 (Methylmalonate-semialdehyde dehydrogenase (acylating)); ANH96493.1 (Methylmalonate-semialdehyde dehydrogenase (acylating)); ANH96494.1 (3-hydroxyisobutyrate dehydrogenase); acsA (acetate--CoA ligase); ANI00207.1 (Aldehyde dehydrogenase)
Mixed, incl. Glycine catabolic process, and e3 binding domain: ANH96255.1 (Dihydrolipoyllysine-residue acetyltransferase); aceE (Pyruvate dehydrogenase (acetyl-transferring), homodimeric type); ANH97343.1 (2-oxoglutarate dehydrogenase E1 component); ANH97344.1 (Dihydrolipoamide succinyltransferase); lpdA (Dihydrolipoyl dehydrogenase); ANH97863.1 (Dihydrolipoyl dehydrogenase); ANH97864.1 (Branched-chain alpha-keto acid dehydrogenase subunit E2); ANH97865.1 (2-oxoisovalerate dehydrogenase); ANH97866.1 (2-oxoisovalerate dehydrogenase); ANH97867.1 (Hypothetical protein); gcvH (Glycine cleavage system protein H); gcvP (Glycine dehydrogenase (aminomethyl-transferring)); gcvT (Glycine cleavage system protein T); ANI00182.1 (LD-carboxypeptidase); lipA (Lipoyl synthase); lipB (Octanoyltransferase); ANI00185.1 (Hypothetical protein); ANI00324.1 (Lipoate--protein ligase); gcvP-2 (Glycine dehydrogenase (aminomethyl-transferring)); gcvH-2 (Glycine cleavage system protein H); gcvT-2 (Glycine cleavage system protein T); ANI00843.1 (Dihydrolipoyl dehydrogenase)
